A KEGG organism pathway
Organism: Antarctobacter heliothermus (Prokaryotes > Bacteria > Alphaproteobacteria > Antarctobacter)
The steps and any description are KEGG's general ones. This genome's genes are matched to them by orthology.

## Reactions
* 1D-myo-Inositol 3-phosphate => myo-Inositol. 1D-myo-Inositol 3-phosphate + H2O <=> myo-Inositol + Orthophosphate (R01187, EC 3.1.3.25). Catalysed by myo-inositol-1(or 4)-monophosphatase: ANTHELSMS3_02011, ANTHELSMS3_00536, ANTHELSMS3_04959, ANTHELSMS3_01860.
* Inositol 1-phosphate => myo-Inositol. Inositol 1-phosphate + H2O <=> myo-Inositol + Orthophosphate (R01185, EC 3.1.3.25). Catalysed by myo-inositol-1(or 4)-monophosphatase: ANTHELSMS3_02011, ANTHELSMS3_00536, ANTHELSMS3_04959, ANTHELSMS3_01860.
* myo-Inositol <=> 2,4,6/3,5-Pentahydroxycyclohexanone. myo-Inositol + NAD+ <=> 2,4,6/3,5-Pentahydroxycyclohexanone + NADH + H+ (R01183, EC 1.1.1.18). Catalysed by myo-inositol 2-dehydrogenase / D-chiro-inositol 1-dehydrogenase: iolG (ANTHELSMS3_04469), idhA (ANTHELSMS3_02507), ANTHELSMS3_04658.
* 2,4,6/3,5-Pentahydroxycyclohexanone <=> 3D-3,5/4-Trihydroxycyclohexane-1,2-dione. 2,4,6/3,5-Pentahydroxycyclohexanone <=> 3D-3,5/4-Trihydroxycyclohexane-1,2-dione + H2O (R02782, EC 4.2.1.44). Catalysed by inosose dehydratase: ANTHELSMS3_00338.
* 3D-3,5/4-Trihydroxycyclohexane-1,2-dione => 5-Deoxy-D-glucuronate. 3D-3,5/4-Trihydroxycyclohexane-1,2-dione + H2O <=> 5-Deoxy-D-glucuronate (R08603, EC 3.7.1.22). Catalysed by 3D-(3,5/4)-trihydroxycyclohexane-1,2-dione acylhydrolase (decyclizing): iolD (ANTHELSMS3_00337).
* 5-Deoxy-D-glucuronate <=> 2-Deoxy-5-keto-D-gluconic acid (R08503, EC 5.3.1.30). Catalysed by 5-deoxy-glucuronate isomerase: iolB (ANTHELSMS3_00341).
* 2-Deoxy-5-keto-D-gluconic acid => 2-Deoxy-5-keto-D-gluconic acid 6-phosphate. 2-Deoxy-5-keto-D-gluconic acid + ATP <=> 2-Deoxy-5-keto-D-gluconic acid 6-phosphate + ADP (R05661, EC 2.7.1.92). Catalysed by 5-dehydro-2-deoxygluconokinase: ANTHELSMS3_00336.
* 3-Oxopropanoate => Acetyl-CoA. 3-Oxopropanoate + CoA + NAD+ <=> Acetyl-CoA + CO2 + NADH + H+ (R00705, EC 1.2.1.18, 1.2.1.27). Catalysed by malonate-semialdehyde dehydrogenase (acetylating) / methylmalonate-semialdehyde dehydrogenase: ANTHELSMS3_02902.
* 3-Oxopropanoate => Acetyl-CoA. 3-Oxopropanoate + CoA + NADP+ <=> Acetyl-CoA + CO2 + NADPH + H+ (R00706, EC 1.2.1.18). Catalysed by malonate-semialdehyde dehydrogenase (acetylating) / methylmalonate-semialdehyde dehydrogenase: ANTHELSMS3_02902.
* Glycerone phosphate => D-Glyceraldehyde 3-phosphate. D-Glyceraldehyde 3-phosphate <=> Glycerone phosphate (R01015, EC 5.3.1.1). Catalysed by triosephosphate isomerase (TIM): tpiA (ANTHELSMS3_03277).
* myo-Inositol 4-phosphate => myo-Inositol. myo-Inositol 4-phosphate + H2O <=> myo-Inositol + Orthophosphate (R01186, EC 3.1.3.25). Catalysed by myo-inositol-1(or 4)-monophosphatase: ANTHELSMS3_02011, ANTHELSMS3_00536, ANTHELSMS3_04959, ANTHELSMS3_01860.
* 1D-chiro-Inositol <=> 1-Keto-D-chiro-inositol. 1D-chiro-Inositol + NAD+ <=> 1-Keto-D-chiro-inositol + NADH + H+ (R09951, EC 1.1.1.369). Catalysed by myo-inositol 2-dehydrogenase / D-chiro-inositol 1-dehydrogenase: iolG, idhA, ANTHELSMS3_04658.
* 1-Keto-D-chiro-inositol <=> 2,4,6/3,5-Pentahydroxycyclohexanone (R09952, EC 5.3.99.11). Catalysed by 2-keto-myo-inositol isomerase: ANTHELSMS3_01348.

## Compounds on the reference map, across all species
Acetyl-CoA; D-Glucose 6-phosphate; Glycerone phosphate; D-Glyceraldehyde 3-phosphate; myo-Inositol; D-Glucuronate; 3-Oxopropanoate; D-Tagaturonate; 1,2-Diacyl-sn-glycerol; 2,4,6/3,5-Pentahydroxycyclohexanone; Inositol 1-phosphate; 1-Phosphatidyl-D-myo-inositol; Phytic acid; 1D-myo-Inositol 1,4-bisphosphate; 1D-myo-Inositol 1,3,4-trisphosphate; D-myo-Inositol 1,4,5-trisphosphate; 1D-myo-Inositol 1,3,4,5-tetrakisphosphate; 1-Phosphatidyl-1D-myo-inositol 4-phosphate; 1D-myo-Inositol 1,3,4,5,6-pentakisphosphate; myo-Inositol 4-phosphate; D-Bornesitol; L-Bornesitol; 1D-myo-Inositol 3-phosphate; D-myo-Inositol 1,3-bisphosphate; D-myo-Inositol 3,4-bisphosphate; 3D-3,5/4-Trihydroxycyclohexane-1,2-dione; 1D-myo-Inositol 1,3,4,6-tetrakisphosphate; 1D-myo-Inositol 3,4,5,6-tetrakisphosphate; 1-Phosphatidyl-1D-myo-inositol 3-phosphate; D-myo-Inositol 1,2,4,5,6-pentakisphosphate; Inositol 1,2,3,5,6-pentakisphosphate; 1-Phosphatidyl-D-myo-inositol 4,5-bisphosphate; Phosphatidylinositol-3,4,5-trisphosphate; scyllo-Inositol; 2-Deoxy-5-keto-D-gluconic acid; 2-Deoxy-5-keto-D-gluconic acid 6-phosphate; 1-Phosphatidyl-1D-myo-inositol 3,4-bisphosphate; 1D-myo-Inositol 1,4,5,6-tetrakisphosphate; 1-Phosphatidyl-1D-myo-inositol 3,5-bisphosphate; 1-Phosphatidyl-1D-myo-inositol 5-phosphate; 5-Deoxy-D-glucuronate; CDP-1L-myo-inositol; Bis(1L-myo-inositol)-3,1'-phosphate 1-phosphate; 1D-chiro-Inositol; 1-Keto-D-chiro-inositol; 3-Dehydro-scyllo-inosose; 5-Dehydro-L-gluconate

This pathway is Inositol phosphate metabolism - Antarctobacter heliothermus.
KEGG pathway aht00562
Class: Metabolism > Carbohydrate metabolism

## Related pathways
* Glycolysis / Gluconeogenesis; Citrate cycle (TCA cycle); Pentose and glucuronate interconversions; Glycerophospholipid metabolism
